EMBL GEMs Chloroflexus islandicus isl 2, a genome-scale metabolic model of Chloroflexus islandicus isl 2: subsystems with one or two reactions
The model file names no subsystems; reactions are grouped by the subsystem or pathway that their identifiers have in BiGG, VMH, KEGG or MetaCyc, so a group may be only a fragment of its pathway.

1. 2 succinyl 6 hydroxy 2 4 cyclohexadiene 1 carboxylate synthase, EC 2.2.1.9, 2.5.1.64, 4.1.1.71
   2-Oxoglutarate + H+ + Isochorismate => 2-Succinyl-6-hydroxy-2,4-cyclohexadiene-1-carboxylate + CO2 + Pyruvate  (cytosol)
   Genes: WP_066790339.1
Subsystem: Ubiquinone and other terpenoid-quinone biosynthesis

1. 3-oxoadipyl-CoA thiolase, EC 2.3.1.174
   CoA + 3-Oxoadipyl-CoA => Acetyl-CoA + Succinyl-CoA  (cytosol)
   Genes: WP_066783785.1 or WP_066784404.1
Subsystem: Benzoate degradation

1. Phosphoacetylglucosamine mutase, EC 5.4.2.3
   N-Acetyl-D-glucosamine 6-phosphate <=> N-Acetyl-D-glucosamine 1-phosphate  (cytosol)
Subsystem: Aminosugars metabolism

1. Acetyl-CoA synthase (propionate), EC 6.2.1.17
   ATP + CoA + Propionate (n-C3:0) => AMP + Propanoyl-CoA + Diphosphate  (cytosol)
   Genes: WP_066790295.1 or WP_066790419.1
2. Propionyl-CoA carboxylase, EC 6.4.1.3
   ATP + Bicarbonate + Propanoyl-CoA => ADP + H+ + (S)-Methylmalonyl-CoA + Phosphate  (cytosol)
   Genes: WP_066785134.1 or (WP_066785130.1 and WP_066789213.1)
Subsystem: Propanoate metabolism

1. Adenylate kinase (d form)
   DAMP + DATP <=> 2 DADP  (cytosol)
   Genes: WP_066789272.1
2. Sulfate adenylyltransferase, EC 2.7.7.4
   ATP + H+ + Sulfate => Adenosine 5'-phosphosulfate + Diphosphate  (cytosol)
   Genes: WP_066791177.1
Subsystem: Nucleotides

1. Adenosine kinase
   Adenosine + GTP => AMP + GDP + H+  (cytosol)
   Genes: WP_066788109.1
2. Adenosine kinase
   Adenosine + DGTP => AMP + DGDP + H+  (cytosol)
   Genes: WP_066788109.1
Subsystem: Purine synthesis

1. Phosphoribosylaminoimidazole carboxylase, EC 4.1.1.21
   5-amino-1-(5-phospho-D-ribosyl)imidazole + CO2 <=> 5-amino-1-(5-phospho-D-ribosyl)imidazole-4-carboxylate + H+  (cytosol)
Subsystem: IMP Biosynthesis

1. D-alanine transaminase, EC 2.6.1.21
   2-Oxoglutarate + D-Alanine <=> D-Glutamate + Pyruvate  (cytosol)
Subsystem: Stickland Reaction

1. Aldehyde dehydrogenase  formaldehyde  NAD, EC 1.2.1.46
   Formaldehyde + H2O + NAD+ => Formate + 2 H+ + NADH  (cytosol)
   Genes: WP_066790699.1
Subsystem: Redox Metabolism

1. Amylose hydrolysis by alpha-1,4-amylase
   199 H2O + Amylose (n=300 repeat units, alpha-1,4-glc) => 100 D-Glucose + 100 Maltose  (extracellular space)
   Genes: WP_066788335.1
Subsystem: Starch metabolism

1. B alanine pyruvate aminotransferase, EC 2.6.1.18
   Beta-Alanine + Pyruvate <=> L-Alanine + Malonate semialdehyde  (cytosol)
Subsystem: beta-Alanine metabolism

1. Betaine-aldehyde dehydrogenase, EC 1.2.1.8
   Betaine aldehyde + H2O + NADP+ => Glycine betaine + 2 H+ + NADPH  (cytosol)
   Genes: WP_066790699.1
Subsystem: Alternate Carbon and Nitrogen source, Amines and Polyamines Metabolism

1. R R  butanediol dehydrogenase, EC 1.1.1.4
   NAD+ + R R 2 3 Butanediol <=> H+ + NADH + R Acetoin  (cytosol)
   Genes: WP_066783764.1 or WP_066786239.1
2. HCO3 equilibration reaction, EC 4.2.1.1
   CO2 + H2O <=> H+ + Bicarbonate  (cytosol)
   Genes: none (spontaneous)
Subsystem: Butanoate metabolism

1. Cellobiose phosphorylase, EC 2.4.1.20
   Phosphate + Cellobiose <=> D-Glucose 1-phosphate + D-Glucose  (cytosol)
   Genes: WP_066789687.1
Subsystem: Cellulose Metabolism

1. Choline dehydrogenase, EC 1.1.1.1
   Choline + NAD+ => Betaine aldehyde + H+ + NADH  (cytosol)
   Genes: WP_066786644.1
2. D amino acid oxidase, EC 1.4.3.3
   D-Alanine + H2O + O2 => Hydrogen peroxide + Ammonium + Pyruvate  (cytosol)
   Genes: WP_066788562.1
Subsystem: Other Amino Acid Metabolism

1. DHORD3, EC 1.3.3.1
   (S)-Dihydroorotate + Menaquinone 6 <=> Orotate + Menaquinol 6  (cytosol)
   Genes: WP_082908954.1
Subsystem: UTP/CTP de novo Synthesis

1. GTP cyclohydrolase II
   GTP + 3 H2O => Formate + 2 H+ + Diphosphate + 2 5 Diamino 6 hydroxy 4 5 phosphoribosylamino pyrimidine  (cytosol)
   Genes: WP_066782466.1 or WP_066790924.1
2. Diaminohydroxyphosphoribosylaminopyrimidine deaminase
   H+ + H2O + 2 5 Diamino 6 hydroxy 4 5 phosphoribosylamino pyrimidine => 5-Amino-6-(5'-phosphoribosylamino)uracil + Ammonium  (cytosol)
   Genes: WP_082908879.1
Subsystem: Riboflavin metabolism

1. 6,7-dihydropteridine reductase, EC 1.5.1.34
   H+ + NADH + 6,7-Dihydrobiopterin => NAD+ + Tetrahydrobiopterin  (cytosol)
   Genes: WP_066785190.1
Subsystem: Tetrahydrobiopterin

1. Formate dehydrogenase, EC 1.2.1.2
   Formate + NAD+ => CO2 + NADH  (cytosol)
   Genes: WP_066783325.1 and WP_066790478.1
Subsystem: Methane metabolism

1. FRDO, EC 1.18.1.2
   NADP+ + Reduced ferredoxin <=> H+ + NADPH + Oxidized ferredoxin  (cytosol)
Subsystem: Respiratory chain

1. GADktpp, EC 1.1.99.3
   FAD [cytosol] + D-Gluconate [periplasm] <=> FADH2 [cytosol] + 2-Dehydro-D-gluconate [periplasm]
Subsystem: Glycolysis

1. Glycine cleavage complex, EC 2.1.2.10
   5,6,7,8-Tetrahydrofolate + S Aminomethyldihydrolipoylprotein => 5,10-Methylenetetrahydrofolate + Ammonium + Dihydrolipolprotein  (cytosol)
   Genes: WP_066790278.1 or (WP_066790278.1 and WP_066790279.1)
Subsystem: One carbon pool by folate

1. D-glucarate transport via proton symport, reversible
   D-Glucarate [extracellular space] + H+ [extracellular space] <=> D-Glucarate [cytosol] + H+ [cytosol]
   Genes: WP_066785434.1
2. 3-(3-hydroxyphenyl)propionate transport via proton symport, reversible
   3-(3-hydroxy-phenyl)propionate [extracellular space] + H+ [extracellular space] <=> 3-(3-hydroxy-phenyl)propionate [cytosol] + H+ [cytosol]
   Genes: WP_066785106.1
Subsystem: Putative Transporters

1. Glucan hydrolysis by beta-1,4- and beta-1,3 glucosidase
   3 H2O + Beta-1,3/1,4-glucan (Barley, n=4, Glc beta1->3,4 Glc) => 4 D-Glucose  (cytosol)
   Genes: WP_066786040.1 or WP_066786043.1
2. Glucan hydrolysis by beta-1,4- and beta-1,3 glucosidase
   5 H2O + Beta-1,3/1,4-glucan (Barley, n=6, Glc beta1->3,4 Glc) => 6 D-Glucose  (cytosol)
   Genes: WP_066786040.1 or WP_066786043.1
Subsystem: Glucan Metabolism

1. D-Glyceraldehyde dehydrogenase, EC 1.2.1.3
   D-Glyceraldehyde + H2O + NAD+ => (R)-Glycerate + 2 H+ + NADH  (cytosol)
   Genes: WP_066790699.1
Subsystem: Glycerolipid metabolism

1. Glycogen hydrolysis by samylases
   1124 H2O + Glycogen (n=1500 repeat units) (glc alpha 1,4/6 glc) => 750 D-Glucose + 375 Maltose  (extracellular space)
   Genes: WP_066788335.1
Subsystem: Glycogen Metabolism

1. Glyoxalase I; Ni-dependent, EC 4.4.1.5
   (R)-S-Lactoylglutathione <=> Reduced glutathione + Methylglyoxal  (cytosol)
   Genes: WP_066784957.1
2. Phosphoribulokinase, EC 2.7.1.19
   ATP + D-Ribulose 5-phosphate => ADP + H+ + D-Ribulose 1,5-bisphosphate  (cytosol)
   Genes: WP_066789600.1
Subsystem: Calvin cycle/Pentose phosphate pathway

1. Glutathione peridoxase, EC 1.11.1.9
   2 Reduced glutathione + Hydrogen peroxide => Oxidized glutathione + 2 H2O  (cytosol)
   Genes: WP_066788797.1
Subsystem: Glutathione metabolism

1. Bidirectional [NiFe] Hydrogenase, EC 1.12.1.5
   H2 + NADP+ => H+ + NADPH  (cytosol)
   Genes: WP_066790679.1 and WP_066790681.1 and WP_066790683.1 and WP_066790685.1 and WP_066790690.1
Subsystem: Hydrogen production

1. Hydroxymethylglutaryl-CoA lyase, EC 4.1.3.4
   Hydroxymethylglutaryl CoA => Acetoacetate + Acetyl-CoA  (cytosol)
   Genes: WP_066790930.1
Subsystem: Terpenoid backbone biosynthesis

1. Potassium transport out via proton antiport
   Potassium [cytosol] + H+ [extracellular space] => H+ [cytosol] + Potassium [extracellular space]
   Genes: WP_066785501.1 or WP_066785503.1 or WP_066785507.1 or WP_066785510.1 or WP_066785513.1 or WP_066785516.1
Subsystem: Channel-type facilitator

1. Laminaribiase
   H2O + Laminaribiose => 2 D-Glucose  (cytosol)
   Genes: WP_066786040.1
2. Laminarinase (extracellular)
   14 H2O + Laminarin (n=30 repeat units, beta -1,3 glc) => 15 Laminaribiose  (extracellular space)
   Genes: WP_066786043.1
Subsystem: Laminarine Metabolism

1. Myo Inositol 1 phosphate synthase, EC 5.5.1.4
   D-Glucose 6-phosphate => 1D-myo-Inositol 1-phosphate  (cytosol)
   Genes: WP_066784151.1
Subsystem: Inositol phosphate metabolism

1. Methylmalonate-semialdehyde dehydrogenase (propanol), EC 1.2.1.87
   CoA + NAD+ + Propanal <=> H+ + NADH + Propanoyl-CoA  (cytosol)
Subsystem: 1 2 Propanediol Catabolism

1. NAPRTase, EC 2.4.2.11
   H+ + Nicotinate + 5-Phospho-alpha-D-ribose 1-diphosphate => Nicotinate D-ribonucleotide + Diphosphate  (cytosol)
   Genes: WP_066789698.1
Subsystem: Nicotinate and nicotinamide metabolism

1. Nucleoside diphosphate kinase  ATPIDP, EC 2.7.4.6
   ATP + IDP => ADP + ITP  (cytosol)
   Genes: WP_066782574.1
Subsystem: Purine metabolism

1. Ammomnium proton dissociation
   H+ + Ammonia <=> Ammonium  (cytosol)
   Genes: none (spontaneous)
Subsystem: Other

1. Nucleoside-triphosphatase (ATP), EC 3.6.4.9
   ATP + H2O => ADP + H+ + Phosphate  (cytosol)
   Genes: WP_066782394.1 or WP_066783552.1 or WP_066790522.1
2. ATP maintenance requirement, EC 3.6.1.15, 3.6.1.3, 3.6.1.5
   ATP + H2O => ADP + H+ + Phosphate  (cytosol)
   Genes: none (spontaneous)
Subsystem: Biomass and maintenance functions

1. Ornithine transacetylase, EC 2.3.1.35
   N2-Acetyl-L-ornithine + L-Glutamate <=> N-Acetyl-L-glutamate + Ornithine  (cytosol)
   Genes: WP_066783546.1 or WP_066783863.1 or WP_066785392.1
Subsystem: Amino Acid Metabolism

1. Oxalate decarboxylase, EC 4.1.1.2
   H+ + Oxalate => CO2 + Formate  (cytosol)
Subsystem: Photorespiration/Glyoxylate Degredation

1. Phenylacetic acid transport via outer membrane porin
   Phenylacetic acid [extracellular space] <=> Phenylacetic acid [periplasm]
   Genes: WP_066788106.1
Subsystem: Aromatic Acid Breakdown

1. Pyruvate dehydrogenase (lipoamide), EC 1.2.4.1
   H+ + Pyruvate + Lipoamide => CO2 + S-Acetyldihydrolipoamide  (cytosol)
   Genes: WP_066787662.1 or WP_066789602.1
2. Pyruvate dehydrogenase (dihydrolipoamide) reversible, EC 2.3.1.12
   CoA + S-Acetyldihydrolipoamide <=> Acetyl-CoA + Dihydrolipoamide  (cytosol)
Subsystem: Gluconeogenesis

1. L-Phenylalanine,tetrahydrobiopterin:oxygen oxidoreductase (4-hydroxylating) Phenylalanine, tyrosine and tryptophan biosynthesis EC:1.14.16.1
   O2 + L-Phenylalanine + Tetrahydrobiopterin => H2O + L-Tyrosine + 6,7-Dihydrobiopterin  (cytosol)
   Genes: WP_066786220.1
Subsystem: Homogentisate Pathway

1. Polyphosphate kinase
   ATP + Diphosphate => ADP + Inorganic triphosphate  (cytosol)
   Genes: WP_066788628.1
Subsystem: Respiration

1. 4'-Phosphopantothenate:L-cysteine ligase, EC 6.3.2.5
   D-4'-Phosphopantothenate + ATP + L-Cysteine => N-((R)-4-Phosphopantothenoyl)-L-cysteine + AMP + H+ + Diphosphate  (cytosol)
   Genes: WP_066789833.1
Subsystem: CoA Biosynthesis

1. Pyridoxine oxidase, EC 1.4.3.5
   O2 + Pyridoxine => Hydrogen peroxide + Pyridoxal  (cytosol)
   Genes: WP_066788250.1 or WP_066788771.1
Subsystem: Vitamin B6 metabolism

1. Pyridoxal oxidase, EC 1.4.3.5
   2 Hydrogen peroxide + Pyridoxamine => 2 H2O + Ammonium + 0.5 O2 + Pyridoxal  (cytosol)
   Genes: WP_066788771.1
Subsystem: Pyridoxine Metabolism

1. Raffinose hydrolyzing enzyme, EC 3.2.1.26
   H2O + Raffinose => D-Fructose + Melibiose  (cytosol)
   Genes: WP_082908989.1
Subsystem: Raffinose Metabolism

1. Raffinose hydrolase, EC 3.2.1.26
   H2O + Raffinose => D-Fructose + Melibiose  (periplasm)
   Genes: WP_082908989.1
Subsystem: Alternate Carbon source

1. Ribulose-bisphosphate carboxylase, EC 4.1.1.39
   O2 + D-Ribulose 1,5-bisphosphate => 2-Phosphoglycolate + 3-Phospho-D-glycerate + 2 H+  (cytosol)
Subsystem: Carbon fixation

1. Ribitol transport in via proton symporter
   H+ [extracellular space] + Ribitol [extracellular space] => H+ [cytosol] + Ribitol [cytosol]
2. Ribitol dehydrogenase, EC 1.1.1.56
   NAD+ + Ribitol <=> H+ + NADH + D-Ribulose  (cytosol)
   Genes: WP_066790709.1
Subsystem: Pentose and glucuronate interconversions

1. D sorbitol transport in via proton symport
   H+ [extracellular space] + D-Sorbitol [extracellular space] => H+ [cytosol] + D-Sorbitol [cytosol]
   Genes: WP_066789154.1
Subsystem: Secondary transporters

1. SHCHF2
   Fe2+ + Sirohydrochlorin 2 => 2 H+ + Siroheme  (cytosol)
   Genes: WP_066786955.1
Subsystem: Cofactor Metabolism

1. Succinyl-coA reductase (NADPH), EC 1.2.1.76
   H+ + NADPH + Succinyl-CoA <=> CoA + NADP+ + Succinic semialdehyde  (cytosol)
   Genes: WP_066783525.1
Subsystem: Oxidoreduction of electron transfer metabolites

1. Succinyl:benzoate CoA transferase
   4 H+ + Succinyl-CoA + Benzoate <=> Succinate + Benzoyl-CoA  (cytosol)
   Genes: WP_066791619.1
2. Succinyl:4-hydroxybenzoate CoA transferase
   4-Hydroxybenzoate + Succinyl-CoA <=> Succinate + 4 hydroxybenoyl CoA  (cytosol)
   Genes: WP_066791619.1
Subsystem: Aromatic Compound degradation

1. DTDP-4-dehydrorhamnose reductase, EC 1.1.1.133
   DTDP-L-rhamnose + NADP+ <=> DTDP-4-dehydro-6-deoxy-L-mannose + H+ + NADPH  (cytosol)
   Genes: WP_066788523.1
Subsystem: Lipopolysaccharide biosynthesis

1. Hydrogen peroxide reductase (thioredoxin), EC 1.11.1.16
   Hydrogen peroxide + Reduced thioredoxin => 2 H2O + Oxidized thioredoxin  (cytosol)
   Genes: (WP_066788653.1 and WP_066790177.1) or (WP_066790177.1 and WP_066790568.1)
Subsystem: Cofactor and Prosthetic Group Metabolism

1. Thiaminase, EC 3.5.99.2
   H2O + Thiamin => 4-Amino-5-hydroxymethyl-2-methylpyrimidine + 4-Methyl-5-(2-hydroxyethyl)-thiazole + H+  (cytosol)
Subsystem: Thiamine metabolism

1. Tryptophan transaminase, EC 2.6.1.27
   2-Oxoglutarate + L-Tryptophan <=> L-Glutamate + Indolepyruvate  (cytosol)
   Genes: WP_066784648.1 or WP_066789362.1 or WP_066790037.1
Subsystem: Tryptophan metabolism

1. UDP-N-acetyl-D-glucosamine 2-epimerase (Hydrolysis), EC 5.1.3.7
   H2O + UDP-N-acetyl-D-glucosamine => N-Acetyl-D-mannosamine + H+ + UDP  (cytosol)
   Genes: WP_066787298.1
Subsystem: Aminosugar metabolism